Organism: Ancrocorticia populi. Proteins placed by automatic annotation (unreviewed entries).

Sub-pathway: UDP from UMP (UMPK route)
Step 1 of 1: UMP kinase (EC 2.7.4.22). Genes: pyrH (DD236_09920, A0A2V1K6E1)
  UMP + ATP = UDP + ADP [RHEA:24400]

Sub-pathway: CTP from UDP
Step 2 of 2: CTP synthase (glutamine hydrolyzing) (EC 6.3.4.2). Genes: pyrG (DD236_05080, A0A2V1K8J0)
  UTP + L-glutamine + ATP + H2O = CTP + L-glutamate + ADP + phosphate + 2 H(+) [RHEA:26426]
  UTP + NH4(+) + ATP = CTP + ADP + phosphate + 2 H(+) [RHEA:16597]
  L-glutamine + H2O = L-glutamate + NH4(+) [RHEA:15889]

Pathway: CTP biosynthesis via de novo pathway (pyrimidine metabolism) in Ancrocorticia populi.
